Organism: Sutterella megalosphaeroides. Proteins placed by automatic annotation (unreviewed entries).

Member: pyruvate, water dikinase (EC 2.7.9.2). Genes: ppsA (SUTMEG_09130, A0A2Z6I9K0)
  pyruvate + ATP + H2O = phosphoenolpyruvate + AMP + phosphate + 2 H(+) [RHEA:11364]
Member: glucose-6-phosphate isomerase (EC 5.3.1.9). Genes: pgi (SUTMEG_00470, A0A2Z6IC00)
  alpha-D-glucose 6-phosphate = beta-D-fructose 6-phosphate [RHEA:11816]
Member: triose-phosphate isomerase (EC 5.3.1.1). Genes: tpiA (SUTMEG_18760, A0A2Z6IBM9)
  D-glyceraldehyde 3-phosphate = dihydroxyacetone phosphate [RHEA:18585]

Pathway: gluconeogenesis (carbohydrate biosynthesis) in Sutterella megalosphaeroides.
